LPS lipid A biosynthesis in Alcanivorax profundi

Class: Bacterial outer membrane biogenesis. Proteins placed by automatic annotation (unreviewed entries).

Member: UDP-N-acetylglucosamine diphosphorylase (EC 2.7.7.23); glucosamine-1-phosphate N-acetyltransferase (EC 2.3.1.157). Genes: glmU (D4A39_08380, A0A418XZM0)
  N-acetyl-alpha-D-glucosamine 1-phosphate + UTP + H(+) = UDP-N-acetyl-alpha-D-glucosamine + diphosphate [RHEA:13509]
  alpha-D-glucosamine 1-phosphate + acetyl-CoA = N-acetyl-alpha-D-glucosamine 1-phosphate + CoA + H(+) [RHEA:13725]
Member: UDP-3-O-(3-hydroxymyristoyl)glucosamine N-acyltransferase (EC 2.3.1.191). Genes: lpxD (D4A39_03105, A0A418Y315)
  a UDP-3-O-[(3R)-3-hydroxyacyl]-alpha-D-glucosamine + a (3R)-hydroxyacyl-[ACP] = a UDP-2-N,3-O-bis[(3R)-3-hydroxyacyl]-alpha-D-glucosamine + holo-[ACP] + H(+) [RHEA:53836]
Member: lipid-A-disaccharide synthase (EC 2.4.1.182). Genes: lpxB (D4A39_03120, A0A418Y2U0)
  a lipid X + a UDP-2-N,3-O-bis[(3R)-3-hydroxyacyl]-alpha-D-glucosamine = a lipid A disaccharide + UDP + H(+) [RHEA:67828]
